Organism: Lepidothrix coronata. Proteins placed by automatic annotation (unreviewed entries).

Sub-pathway: hypotaurine from L-cysteine
Step 1 of 2: cysteine dioxygenase (EC 1.13.11.20). Genes: CDO1 (A0A6J0GLQ4)
  L-cysteine + O2 = 3-sulfino-L-alanine + H(+) [RHEA:20441]

Pathway: taurine biosynthesis (organosulfur biosynthesis) in Lepidothrix coronata.
